# Solute transport > carrier-mediated transport > TOC superfamily

Organism: Tripterygium wilfordii
Source: MapMan bin assignment (PLAZA 5.0)

Solute transport > carrier-mediated transport > TOC superfamily > sugar efflux transporter (SWEET) (20):
TWI12G0409, TWI23G0542, TWI39G0417, TWI32G1007, TWI53G0097, TWI81G0288, TWI14G0842, TWI38G1282, TWI18G1212, TWI39G1243, TWI73G1068, TWI73G0277, TWI81G0727, TWI34G1199, TWI60G0076, TWI36G0651, TWI56G0086, TWI15G0767, TWI81G0362, TWI60G0376

Solute transport > carrier-mediated transport > TOC superfamily > transport protein (TSUP) (6):
TWI09G0360, TWI18G1174, TWI34G1670, TWI38G2150, TWI74G0165, TWI77G0509

Solute transport > carrier-mediated transport > TOC superfamily > transport protein (NiCoT) (2):
- TWI31G0567
- TWI79G1203

Identifier: 24.2.6
Parent bin: Solute transport > carrier-mediated transport
Child terms with annotated genes: Solute transport > carrier-mediated transport > TOC superfamily > sugar efflux transporter (SWEET) (20); Solute transport > carrier-mediated transport > TOC superfamily > transport protein (TSUP) (6); Solute transport > carrier-mediated transport > TOC superfamily > transport protein (NiCoT) (2)
